Gut microbiome atlas model msp_1051: Purine metabolism
Organism: unclassified Gordonibacter (metagenomic species pangenome msp_1051)
68 reactions.
The model file names no subsystems; reactions are grouped by the subsystem or pathway that their identifiers have in BiGG, VMH, KEGG or MetaCyc, so a group may be only a fragment of its pathway.

1. ATP phosphohydrolase (protein-secreting) (rxn00062), EC 3.6.1.3, 3.6.1.5, 3.6.1.8, 3.6.1.15, 3.6.3.1, 3.6.3.2, 3.6.3.3, 3.6.3.4, 3.6.3.5, 3.6.3.6, 3.6.3.7, 3.6.3.8, 3.6.3.9, 3.6.3.10, 3.6.3.11, 3.6.3.12, 3.6.3.14, 3.6.3.15, 3.6.3.16, 3.6.3.17, 3.6.3.18, 3.6.3.19, 3.6.3.20, 3.6.3.21, 3.6.3.22, 3.6.3.23, 3.6.3.24, 3.6.3.25, 3.6.3.26, 3.6.3.27, 3.6.3.28, 3.6.3.29, 3.6.3.30, 3.6.3.31, 3.6.3.32, 3.6.3.33, 3.6.3.34, 3.6.3.35, 3.6.3.36, 3.6.3.37, 3.6.3.38, 3.6.3.39, 3.6.3.40, 3.6.3.41, 3.6.3.42, 3.6.3.43, 3.6.3.44, 3.6.3.46, 3.6.3.47, 3.6.3.48, 3.6.3.49, 3.6.3.50, 3.6.3.51, 3.6.3.52, 3.6.3.53, 3.6.4.1, 3.6.4.2, 3.6.4.3, 3.6.4.4, 3.6.4.5, 3.6.4.6, 3.6.4.7, 3.6.4.8, 3.6.4.9, 3.6.4.10, 3.6.4.11, 3.6.1.-
   H2O + ATP => ADP + Phosphate + H+  (cytosol)

2. ATP pyrophosphate-lyase (cyclizing) (rxn00065), EC 4.6.1.1
   ATP => PPi + cAMP  (cytosol)

3. ATP:AMP phosphotransferase (rxn00097), EC 2.7.4.3
   ATP + AMP <=> 2 ADP  (cytosol)

4. ATP:carbamate phosphotransferase (rxn00114), EC 2.7.2.2
   ATP + CO2 + NH3 <=> ADP + H+ + Carbamoylphosphate  (cytosol)

5. AMP phosphoribohydrolase (rxn00131), EC 3.2.2.4
   H2O + AMP <=> ribose-5-phosphate + Adenine  (cytosol)

6. AMP:pyrophosphate phosphoribosyltransferase (rxn00139), EC 2.4.2.7, 2.4.2.8
   PRPP + Adenine => PPi + AMP  (cytosol)

7. Adenine aminohydrolase (rxn00926), EC 3.5.4.2
   H2O + H+ + Adenine => NH3 + HYXN  (cytosol)

8. IMP:pyrophosphate phosphoribosyltransferase (rxn00836), EC 2.4.2.8
   PRPP + HYXN => PPi + IMP  (cytosol)

9. Inosine 5'-monophosphate phosphohydrolase (rxn00831), EC 3.1.3.5, 3.1.3.5
   H2O + IMP => Phosphate + H+ + Inosine  (cytosol)

10. inosine:orthophosphate ribosyltransferase (rxn01358), EC 2.4.2.1, 2.4.2.15
   Phosphate + H+ + Inosine <=> HYXN + Ribose 1-phosphate  (cytosol)

11. Deoxyinosine:orthophosphate ribosyltransferase (rxn01985), EC 2.4.2.1, 2.4.2.4
   Phosphate + H+ + Deoxyinosine <=> HYXN + deoxyribose-1-phosphate  (cytosol)

12. Deoxyguanosine:orthophosphate ribosyltransferase (rxn01446), EC 2.4.2.1, 2.4.2.4
   Phosphate + H+ + Deoxyguanosine <=> Guanine + deoxyribose-1-phosphate  (cytosol)

13. GMP:pyrophosphate phosphoribosyltransferase (rxn00915), EC 2.4.2.7, 2.4.2.8, 2.4.2.22
   PRPP + Guanine => PPi + GMP  (cytosol)

14. ATP:(d)GMP phosphotransferase (rxn00239), EC 2.7.4.8
   ATP + GMP <=> ADP + GDP  (cytosol)

15. Guanosine 5'-monophosphate phosphohydrolase (rxn00913), EC 3.1.3.5, 3.1.3.5
   H2O + GMP => Phosphate + H+ + Guanosine  (cytosol)

16. guanosine:orthophosphate ribosyltransferase (rxn01548), EC 2.4.2.1, 2.4.2.15
   Phosphate + H+ + Guanosine <=> Guanine + Ribose 1-phosphate  (cytosol)

17. Guanine aminohydrolase (rxn01225), EC 3.5.4.3
   H2O + H+ + Guanine => NH3 + XAN  (cytosol)

18. XMP:pyrophosphate phosphoribosyltransferase (rxn01544), EC 2.4.2.22, 2.4.2.8
   PRPP + XAN => PPi + XMP  (cytosol)

19. IMP:NAD+ oxidoreductase (rxn00834), EC 1.1.1.205
   H2O + NAD + IMP <=> NADH + H+ + XMP  (cytosol)

20. Xanthosine-5'-phosphate:ammonia ligase (AMP-forming) (rxn00916), EC 6.3.4.1, 6.3.5.2
   ATP + NH3 + XMP <=> PPi + AMP + H+ + GMP  (cytosol)

21. Xanthosine-5'-phosphate:L-glutamine amido-ligase (AMP-forming) (rxn00917), EC 6.3.5.2
   H2O + ATP + L-Glutamine + XMP => PPi + AMP + L-Glutamate + H+ + GMP  (cytosol)

22. Xanthosine 5'-phosphate phosphohydrolase (rxn01961), EC 3.1.3.5, 3.1.3.5
   H2O + XMP => Phosphate + H+ + Xanthosine  (cytosol)

23. Xanthosine:orthophosphate ribosyltransferase (rxn01649), EC 2.4.2.1
   Phosphate + H+ + Xanthosine <=> XAN + Ribose 1-phosphate  (cytosol)

24. Adenosine:orthophosphate ribosyltransferase (rxn01138), EC 2.4.2.1
   Phosphate + H+ + Adenosine <=> Adenine + Ribose 1-phosphate  (cytosol)

25. Deoxyadenosine:orthophosphate ribosyltransferase (rxn01859), EC 2.4.2.1, 2.4.2.4
   Phosphate + H+ + Deoxyadenosine <=> Adenine + deoxyribose-1-phosphate  (cytosol)

26. IMP 1,2-hydrolase (decyclizing) (rxn00832), EC 3.5.4.10
   H2O + IMP <=> FAICAR  (cytosol)

27. IMP:L-aspartate ligase (GDP-forming) (rxn00838), EC 6.3.4.4
   GTP + L-Aspartate + IMP <=> Phosphate + GDP + 2 H+ + Adenylosuccinate  (cytosol)

28. N6-(1,2-Dicarboxyethyl)AMP AMP-lyase (rxn00800), EC 4.3.2.2
   Adenylosuccinate <=> AMP + Fumarate  (cytosol)

29. 1-(5'-Phosphoribosyl)-5-amino-4-(N-succinocarboxamide)-imidazole (rxn03136), EC 4.3.2.2
   SAICAR <=> Fumarate + AICAR  (cytosol)

30. 10-Formyltetrahydrofolate:5'-phosphoribosyl-5-amino-4- (rxn03137), EC 2.1.2.3
   10-Formyltetrahydrofolate + AICAR => Tetrahydrofolate + FAICAR  (cytosol)

31. Adenosine 5'-monophosphate phosphohydrolase (rxn00132), EC 3.1.3.5, 3.1.3.5
   H2O + AMP => Phosphate + H+ + Adenosine  (cytosol)

32. Adenosine aminohydrolase (rxn01137), EC 3.5.4.4
   H2O + H+ + Adenosine => NH3 + Inosine  (cytosol)

33. P1,P4-Bis(5'-adenosyl) tetraphosphate nucleotidohydrolase (rxn00133), EC 3.6.1.17
   H2O + AppppA => ATP + AMP  (cytosol)

34. ATP:nucleoside-diphosphate phosphatransferase (rxn00237), EC 2.7.4.6
   ATP + GDP <=> ADP + GTP  (cytosol)

35. ATP:nucleoside-diphosphate phosphatransferase (rxn00238), EC 2.7.4.6
   ATP + NDP <=> ADP + NTP  (cytosol)

36. Guanosine 5'-triphosphate pyrophosphohydrolase (rxn00301), EC 3.6.1.8, 3.6.1.19
   H2O + GTP => PPi + GMP  (cytosol)

37. ATP:GTP 3'-pyrophosphotransferase (rxn00303), EC 2.7.6.5
   ATP + GTP => AMP + Guanosine 5'-triphosphate,3'-diphosphate  (cytosol)

38. Guanosine 3'-diphosphate 5'-triphosphate 5'-phosphohydrolase (rxn02449), EC 3.6.1.11, 3.6.1.40
   H2O + Guanosine 5'-triphosphate,3'-diphosphate => Phosphate + H+ + Guanosine 3',5'-bis(diphosphate)  (cytosol)

39. GTP:pyruvate O2-phosphotransferase (rxn00304), EC 2.7.1.40
   GDP + Phosphoenolpyruvate => Pyruvate + GTP  (cytosol)

40. GTP pyrophosphate-lyase (cyclizing) (rxn00307), EC 4.6.1.1, 4.6.1.2
   GTP => PPi + cGMP  (cytosol)

41. ATP:nucleoside-diphosphate phosphatransferase (rxn00515), EC 2.7.4.6
   ATP + IDP <=> ADP + ITP  (cytosol)

42. Inosine 5'-triphosphate pyrophosphohydrolase (rxn00514), EC 3.6.1.8, 3.6.1.19
   H2O + ITP => PPi + IMP  (cytosol)

43. ADPribose ribophosphohydrolase (rxn00775), EC 3.6.1.13
   H2O + ADPribose => AMP + ribose-5-phosphate  (cytosol)

44. 5-Phosphoribosylamine:pyrophosphate phosphoribosyltransferase (rxn00790), EC 2.4.2.14
   H2O + L-Glutamine + PRPP => PPi + L-Glutamate + 5-Phosphoribosylamine  (cytosol)

45. 5-Phospho-D-ribosylamine:glycine ligase (ADP-forming) (rxn02895), EC 6.3.4.13
   ATP + Glycine + 5-Phosphoribosylamine => ADP + Phosphate + H+ + GAR  (cytosol)

46. 10-Formyltetrahydrofolate:5'-phosphoribosylglycinamide (rxn03004), EC 2.1.2.2
   10-Formyltetrahydrofolate + GAR => H+ + Tetrahydrofolate + N-Formyl-GAR  (cytosol)

47. 5'-Phosphoribosylformylglycinamide:L-glutamine amido-ligase (rxn03084), EC 6.3.5.3
   H2O + ATP + L-Glutamine + N-Formyl-GAR => ADP + Phosphate + L-Glutamate + H+ + 5'-Phosphoribosylformylglycinamidine  (cytosol)

48. 2-(Formamido)-N1-(5-phosphoribosyl)acetamidine cyclo-ligase (rxn02937), EC 6.3.3.1
   ATP + 5'-Phosphoribosylformylglycinamidine <=> ADP + Phosphate + H+ + AIR  (cytosol)

49. P1,P4-Bis(5'-nucleosyl)-tetraphosphate nucleotidohydrolase (rxn00918), EC 3.6.1.17
   H2O + GppppG => GTP + GMP  (cytosol)

50. Deoxyadenosine aminohydrolase (rxn01858), EC 3.5.4.4
   H2O + H+ + Deoxyadenosine => NH3 + Deoxyinosine  (cytosol)

51. P1,P4-Bis(5'-nucleosyl)-tetraphosphate nucleotidohydrolase (rxn02020), EC 3.6.1.17
   H2O + XppppX => XMP + XTP  (cytosol)

52. XTP pyrophosphohydrolase (rxn01962), EC 3.6.1.19
   H2O + XTP => PPi + XMP  (cytosol)

53. ATP:nucleoside-diphosphate phosphatransferase (rxn02517), EC 2.7.4.6
   ATP + dIDP <=> ADP + dITP  (cytosol)

54. 2'-Deoxyinosine-5'-triphosphate pyrophosphohydrolase (rxn02518), EC 3.6.1.19
   H2O + dITP => PPi + dIMP  (cytosol)

55. 2',3'-Cyclic AMP 3'-nucleotidohydrolase (rxn02521), EC 3.1.4.16
   H2O + 2',3'-Cyclic AMP => 3'-AMP  (cytosol)

56. 3'-Adenosine monophosphate phosphohydrolase (rxn01139), EC 3.1.3.6
   H2O + 3'-AMP => Phosphate + H+ + Adenosine  (cytosol)

57. 1-(5'-Phosphoribosyl)-5-amino-4-imidazolecarboxamide:pyrophosphate (rxn03039), EC 2.4.2.7
   PRPP + 5-Amino-4-imidazolecarboxyamide => PPi + AICAR  (cytosol)

58. 1-(5-Phosphoribosyl)-5-amino-4-carboxyimidazole:L-aspartate ligase (rxn03147), EC 6.3.2.6
   ATP + L-Aspartate + 5'-Phosphoribosyl-4-carboxy-5-aminoimidazole => ADP + Phosphate + 2 H+ + SAICAR  (cytosol)

59. 2',3'-Cyclic GMP 3'-nucleotidohydrolase (rxn03483), EC 3.1.4.16
   H2O + 2',3'-Cyclic GMP => Gp  (cytosol)

60. Guanosine 3'-phosphate phosphohydrolase (rxn01549), EC 3.1.3.6
   H2O + Gp => Phosphate + H+ + Guanosine  (cytosol)

61. 5-carboxyamino-1-(5-phospho-D-ribosyl)imidazole carboxymutase (rxn05115), EC 5.4.99.18
   5'-Phosphoribosyl-4-carboxy-5-aminoimidazole => H+ + 5-phosphoribosyl-5-carboxyaminoimidazole  (cytosol)

62. Ribonucleotide reductase: GTP (rxn05234), EC 1.17.4.2
   GTP + trdrd => H2O + dGTP + trdox  (cytosol)

63. 2'-Deoxyguanosine 5'-triphosphate pyrophosphohydrolase (rxn01351), EC 3.6.1.19
   H2O + dGTP => PPi + dGMP  (cytosol)

64. 2'-Deoxyguanosine 5'-monophosphate phosphohydrolase (rxn01445), EC 3.1.3.5, 3.1.3.5
   H2O + dGMP => Phosphate + H+ + Deoxyguanosine  (cytosol)

65. dGTP triphosphohydrolase (rxn01352), EC 3.1.5.1
   H+ + Deoxyguanosine + Triphosphate => H2O + dGTP  (cytosol)

66. ATP:nucleoside-diphosphate phosphatransferase (rxn01353), EC 2.7.4.6
   ATP + dGDP <=> ADP + dGTP  (cytosol)

67. ATP:(d)GMP phosphotransferase (rxn01509), EC 2.7.4.12, 2.7.4.8
   ATP + dGMP <=> ADP + dGDP  (cytosol)

68. dATP:pyruvate O2-phosphotransferase (rxn01354), EC 2.7.1.40
   Phosphoenolpyruvate + dGDP => Pyruvate + dGTP  (cytosol)